# RNA processing > pre-mRNA splicing > U12-type-intron-specific minor spliceosome > U11 small nuclear ribonucleoprotein particle (snRNP)

Organism: Cucumis sativus L.
Source: MapMan bin assignment (PLAZA 5.0)

RNA processing > pre-mRNA splicing > U12-type-intron-specific minor spliceosome > U11 small nuclear ribonucleoprotein particle (snRNP) > protein factor (U11-35K) (1):
CsaV3_3G015860

RNA processing > pre-mRNA splicing > U12-type-intron-specific minor spliceosome > U11 small nuclear ribonucleoprotein particle (snRNP) > protein factor (U11-48K) (2):
CsaV3_1G044890, CsaV3_1G044530

RNA processing > pre-mRNA splicing > U12-type-intron-specific minor spliceosome > U11 small nuclear ribonucleoprotein particle (snRNP) > protein factor (U11-59K) (1):
- CsaV3_3G008530

Identifier: 16.2.4.1
Parent bin: RNA processing > pre-mRNA splicing > U12-type-intron-specific minor spliceosome
Child terms with annotated genes: RNA processing > pre-mRNA splicing > U12-type-intron-specific minor spliceosome > U11 small nuclear ribonucleoprotein particle (snRNP) > protein factor (U11-35K) (1); RNA processing > pre-mRNA splicing > U12-type-intron-specific minor spliceosome > U11 small nuclear ribonucleoprotein particle (snRNP) > protein factor (U11-48K) (2); RNA processing > pre-mRNA splicing > U12-type-intron-specific minor spliceosome > U11 small nuclear ribonucleoprotein particle (snRNP) > protein factor (U11-59K) (1)
